L-methionine biosynthesis via de novo pathway in Belnapia rosea

Class: Amino-acid biosynthesis. Proteins placed by automatic annotation (unreviewed entries).

Sub-pathway: L-homocysteine from O-succinyl-L-homoserine
Step 1 of 1. Genes: metZ (SAMN04487779_101956, A0A1G7AD77)
  O-succinyl-L-homoserine + hydrogen sulfide = L-homocysteine + succinate [RHEA:27826]

Sub-pathway: L-homoserine from L-aspartate
Step 1 of 3: aspartate kinase (EC 2.7.2.4). Genes: SAMN04487779_100514 (A0A1G6SGP1)
  L-aspartate + ATP = 4-phospho-L-aspartate + ADP [RHEA:23776]
Step 2 of 3: aspartate-semialdehyde dehydrogenase (EC 1.2.1.11). Genes: asd (SAMN04487779_1001975, A0A1G6LQ93), asd (SAMN04487779_1004225, A0A1G6S0Q0)
  L-aspartate 4-semialdehyde + phosphate + NADP(+) = 4-phospho-L-aspartate + NADPH + H(+) [RHEA:24284]

Sub-pathway: L-methionine from L-homocysteine (MetE route)
Step 1 of 1: 5-methyltetrahydropteroyltriglutamate--homocysteine S-methyltransferase (EC 2.1.1.14). Genes: metE (SAMN04487779_1001830, A0A1G6LCN7)
  5-methyltetrahydropteroyltri-L-glutamate + L-homocysteine = tetrahydropteroyltri-L-glutamate + L-methionine [RHEA:21196]

Sub-pathway: L-methionine from L-homocysteine (MetH route)
Step 1 of 1: methionine synthase (EC 2.1.1.13). Genes: SAMN04487779_101866 (A0A1G7A556)
  (6S)-5-methyl-5,6,7,8-tetrahydrofolate + L-homocysteine = (6S)-5,6,7,8-tetrahydrofolate + L-methionine [RHEA:11172]

Sub-pathway: O-acetyl-L-homoserine from L-homoserine
Step 1 of 1: homoserine O-acetyltransferase (EC 2.3.1.31). Genes: metXA (SAMN04487779_100539, A0A1G6SIB7)
  L-homoserine + acetyl-CoA = O-acetyl-L-homoserine + CoA [RHEA:13701]

Not placed at a step:
Other members. Genes: SAMN04487779_1007129 (A0A1G6UCY9)
